L-serine biosynthesis in Mycolicibacterium madagascariense

Class: Amino-acid biosynthesis. Proteins placed by automatic annotation (unreviewed entries).

Sub-pathway: L-serine from 3-phospho-D-glycerate
Step 1 of 3: phosphoglycerate dehydrogenase (EC 1.1.1.95); 2-oxoglutarate reductase (EC 1.1.1.399). Genes: serA_3 (MMAD_20920, A0A7I7XF38)
  (2R)-3-phosphoglycerate + NAD(+) = 3-phosphooxypyruvate + NADH + H(+) [RHEA:12641]
  (R)-2-hydroxyglutarate + NAD(+) = 2-oxoglutarate + NADH + H(+) [RHEA:49612]
Step 2 of 3: phosphoserine transaminase (EC 2.6.1.52). Genes: serC (MMAD_46140, A0A7I7XM63)
  O-phospho-L-serine + 2-oxoglutarate = 3-phosphooxypyruvate + L-glutamate [RHEA:14329]
  4-(phosphooxy)-L-threonine + 2-oxoglutarate = (R)-3-hydroxy-2-oxo-4-phosphooxybutanoate + L-glutamate [RHEA:16573]
Step 3 of 3: phosphoserine phosphatase (EC 3.1.3.3). Genes: serB (MMAD_20360, A0A7I7XEX8)
  O-phospho-L-serine + H2O = L-serine + phosphate [RHEA:21208]
  O-phospho-D-serine + H2O = D-serine + phosphate [RHEA:24873]
